A KEGG organism pathway
Organism: Mycobacterium lepraemurium (Prokaryotes > Bacteria > Actinomycetota > Mycobacterium)
The steps and any description are KEGG's general ones. This genome's genes are matched to them by orthology.

[Reaction sequence 1 (genes listed for only part of it)]
1. D-Glucose 1-phosphate => UDP-glucose. UTP + D-Glucose 1-phosphate <=> Diphosphate + UDP-glucose (R00289, EC 2.7.7.9). Catalysed by UTP--glucose-1-phosphate uridylyltransferase: MLM_1056.
2. UDP-glucose => Amylose. UDP-glucose + Amylose <=> UDP + Amylose (R00292, EC 2.4.1.11). Catalysed by glycogen synthase: MLM_3102.
3. From the substrate of step 1: D-Glucose 1-phosphate => ADP-glucose. ATP + D-Glucose 1-phosphate <=> Diphosphate + ADP-glucose (R00948, EC 2.7.7.27). Catalysed by glucose-1-phosphate adenylyltransferase: MLM_1282.
4. ADP-glucose => Amylose. Reaction R02421. No gene is listed for this step.
5. Amylose <=> Starch (R02110, EC 2.4.1.18). Catalysed by 1,4-alpha-glucan branching enzyme: MLM_2908; 1,4-alpha-glucan branching enzyme: MLM_3101.

[Reaction sequence 2 (genes listed for only part of it)]
1. D-Glucose 1-phosphate => ADP-glucose. Reaction R00948 (MLM_1282), as in step 3 of reaction sequence 1.
2. ADP-glucose => Amylose. Reaction R02421. No gene is listed for this step.
3. Amylose => Starch. Reaction R02110 (MLM_2908, MLM_3101), as in step 5 of reaction sequence 1.
4. Starch => Maltodextrin. Starch + n H2O <=> (n+1) Maltodextrin (R11261, EC 3.2.1.68). Catalysed by isoamylase: MLM_2575.
5. Maltodextrin <=> 1-alpha-D-[(1->4)-alpha-D-Glucosyl](n-1)-alpha-D-glucopyranoside (R01824, EC 5.4.99.15). Catalysed by (1->4)-alpha-D-glucan 1-alpha-D-glucosylmutase: MLM_2576.
6. 1-alpha-D-[(1->4)-alpha-D-Glucosyl](n-1)-alpha-D-glucopyranoside => alpha,alpha-Trehalose. 1-alpha-D-[(1->4)-alpha-D-Glucosyl](n-1)-alpha-D-glucopyranoside + H2O <=> alpha,alpha-Trehalose + Maltodextrin (R11256, EC 3.2.1.141). Catalysed by maltooligosyltrehalose trehalohydrolase: MLM_2577.

[Reaction sequence 3]
1. Starch => D-Glucose 1-phosphate. Starch + Orthophosphate <=> Amylose + D-Glucose 1-phosphate (R02111, EC 2.4.1.1). Catalysed by glycogen phosphorylase: MLM_2906; 4-alpha-glucanotransferase: MLM_2364.
2. D-Glucose 1-phosphate <=> D-Glucose 6-phosphate (R08639, EC 5.4.2.2). Catalysed by phosphoglucomutase: MLM_3176.

[Further reactions]
* alpha,alpha-Trehalose => D-Glucose. alpha,alpha-Trehalose + H2O <=> 2 D-Glucose (R00010, EC 3.2.1.28). Catalysed by alpha,alpha-trehalase: MLM_2728.
* D-Glucose 6-phosphate <=> D-Fructose 6-phosphate (R00771, EC 5.3.1.9). Catalysed by glucose-6-phosphate isomerase: MLM_1019.
* UDP-glucose + D-Glucose 6-phosphate => alpha,alpha'-Trehalose 6-phosphate. UDP-glucose + alpha-D-Glucose 6-phosphate <=> UDP + alpha,alpha'-Trehalose 6-phosphate (R02737, EC 2.4.1.15). Catalysed by trehalose 6-phosphate synthase: MLM_0807.
* alpha,alpha'-Trehalose 6-phosphate => alpha,alpha-Trehalose. alpha,alpha'-Trehalose 6-phosphate + H2O <=> alpha,alpha-Trehalose + Orthophosphate (R02778, EC 3.1.3.12). Catalysed by trehalose 6-phosphate phosphatase: MLM_3497.
* alpha-Maltose 1-phosphate => Amylose. alpha-Maltose 1-phosphate + Amylose(n) <=> Orthophosphate + Amylose(n+2) (R09994, EC 2.4.99.16). Catalysed by starch synthase (maltosyl-transferring): MLM_2907.
* Cellulose => Cellodextrin. Cellulose + H2O <=> Cellulose + Cellodextrin (R11307, EC 3.2.1.4). Catalysed by endoglucanase: MLM_0556.
* Cellodextrin <=> Cellobiose (R11308, EC 3.2.1.4). Catalysed by endoglucanase: MLM_0556.
* Starch <=> Dextrin + Maltose (R02112, EC 3.2.1.1, 3.2.1.133). Catalysed by cyclomaltodextrinase / maltogenic alpha-amylase / neopullulanase: MLM_2277; maltose alpha-D-glucosyltransferase / alpha-amylase: MLM_0291.
* Maltose => D-Glucose. Maltose + H2O <=> 2 D-Glucose (R00028, EC 3.2.1.20). Catalysed by alpha-glucosidase: MLM_2811.
* Maltose <=> alpha,alpha-Trehalose (R01557, EC 5.4.99.16). Catalysed by maltose alpha-D-glucosyltransferase / alpha-amylase: MLM_0291.
* Maltose => D-Glucose + Amylose. Amylose + n D-Glucose <=> n Maltose (R05196, EC 2.4.1.25). Catalysed by 4-alpha-glucanotransferase: MLM_2364.
* Maltose => alpha-Maltose 1-phosphate. ATP + Maltose <=> ADP + alpha-Maltose 1-phosphate (R09945, EC 2.7.1.175). Catalysed by maltokinase: MLM_0292.
* Cyclomaltodextrin => Maltodextrin. Cyclomaltodextrin + H2O <=> Maltodextrin (R03122, EC 3.2.1.54). Catalysed by cyclomaltodextrinase / maltogenic alpha-amylase / neopullulanase: MLM_2277.
* Maltodextrin => Maltose. Maltodextrin + H2O <=> Maltose (R11262, EC 3.2.1.1, 3.2.1.133). Catalysed by cyclomaltodextrinase / maltogenic alpha-amylase / neopullulanase: MLM_2277; maltose alpha-D-glucosyltransferase / alpha-amylase: MLM_0291.
* Sucrose => D-Glucose + D-Fructose. Sucrose + H2O <=> D-Fructose + D-Glucose (R00801, EC 3.2.1.20). Catalysed by alpha-glucosidase: MLM_2811.

Name of this pathway: Starch and sucrose metabolism - Mycobacterium lepraemurium
KEGG pathway mlp00500
Class: Metabolism > Carbohydrate metabolism

[Modules complete in this genome]
* Glycogen biosynthesis, glucose-1P => glycogen/starch (M00854)
